Flagellar assembly - Brevundimonas vitis
KEGG pathway bvit02040
Organism: Brevundimonas vitis (Prokaryotes > Bacteria > Alphaproteobacteria > Brevundimonas)
Genes are placed on KEGG's reference pathway by orthology. The organism may not use every step.
Class: Cellular Processes > Cell motility

[Genes]
* fliE (JIP62_05720): flagellar hook-basal body complex protein FliE [K02408]
* fliF (JIP62_13400): flagellar M-ring protein FliF [K02409]
* fliG (JIP62_13405): flagellar motor switch protein FliG [K02410]
* JIP62_13410: flagellar assembly protein FlbE [K02411]
* fliI (JIP62_05640): flagellar protein export ATPase FliI [K02412; EC 7.4.2.8]
* JIP62_05645: flagellar export protein FliJ [K02413]
* JIP62_14545: flagellar hook-length control protein FliK [K02414]
* JIP62_13780: flagellar basal body-associated FliL family protein [K02415]
* fliM (JIP62_13785): flagellar motor switch protein FliM [K02416]
* fliN (JIP62_13415): flagellar motor switch protein FliN [K02417]
* fliN (JIP62_14120): flagellar motor switch protein FliN [K02417]
* JIP62_05735: flagellar biosynthetic protein FliO [K02418]
* fliP (JIP62_05740): flagellar type III secretion system pore protein FliP [K02419]
* fliQ (JIP62_05700): flagellar biosynthesis protein FliQ [K02420]
* fliR (JIP62_05695): flagellar type III secretion system protein FliR [K02421]
* flhA (JIP62_13430): flagellar biosynthesis protein FlhA [K02400]
* flhB (JIP62_05690): flagellar biosynthesis protein FlhB [K02401]
* flgA (JIP62_13765): flagellar basal body P-ring formation protein FlgA [K02386]
* flgB (JIP62_05730): flagellar basal body rod protein FlgB [K02387]
* flgC (JIP62_05725): flagellar basal body rod protein FlgC [K02388]
* JIP62_14540: flagellar hook assembly protein FlgD [K02389]
* JIP62_14535: flagellar hook protein FlgE [K02390]
* flgF (JIP62_13775): flagellar basal-body rod protein FlgF [K02391]
* flgG (JIP62_13770): flagellar basal-body rod protein FlgG [K02392]
* JIP62_13760: flagellar basal body L-ring protein FlgH [K02393]
* JIP62_14780: flagellar basal body P-ring protein FlgI [K02394]
* JIP62_14775: rod-binding protein [K02395]
* flgK (JIP62_14550): flagellar hook-associated protein FlgK [K02396]
* JIP62_14555: hypothetical protein [K02397]
* JIP62_04855: flagellin [K02406]
* JIP62_04865: flagellin [K02406]
* JIP62_14090: flagellin [K02406]
* motA (JIP62_12325): flagellar motor stator protein MotA [K02556]
* JIP62_02785: OmpA family protein [K02557]
* rpoD (JIP62_12610): RNA polymerase sigma factor RpoD [K03086]
* rpoN (JIP62_08310): RNA polymerase factor sigma-54 [K03092]
* JIP62_13420: sigma-54-dependent Fis family transcriptional regulator [K10943]
